RNA biosynthesis > transcriptional regulation > B3  transcription factor superfamily > transcription factor (LAV-ABI3)
Trochodendron aralioides, MapMan bin assignment (PLAZA 5.0)

Identifier: 15.5.5.5
Parent bin: RNA biosynthesis > transcriptional regulation > B3  transcription factor superfamily

Genes assigned to this bin (6):
TAR362G0407, TAR371G1125, TAR374G1251, TAR624G0312, TAR629G2329, TAR633G1393
